EMBL GEMs Massilia alkalitolerans DSM 17462: Redox Metabolism
Organism: Massilia alkalitolerans DSM 17462
3 reactions and 4 genes.
The model file names no subsystems; reactions are grouped by the subsystem or pathway that their identifiers have in BiGG, VMH, KEGG or MetaCyc, so a group may be only a fragment of its pathway.

1. Aldehyde dehydrogenase  formaldehyde  NAD, EC 1.2.1.46
   Formaldehyde + H2O + NAD+ -> Formate + 2 H+ + NADH  (cytosol)
   Genes: WP_027865950.1 or WP_027867579.1 or WP_027868177.1

2. MYCTR
   NADP+ + 2 Mycothiol (reduced) <-> H+ + NADPH + Mycothiol (oxidized - dimer)  (cytosol)
   Genes: WP_027866474.1

3. MYCTR2
   Oxidized glutathione + 2 Mycothiol (reduced) <-> 2 Reduced glutathione + Mycothiol (oxidized - dimer)  (cytosol)
   Genes: WP_027866474.1

Genes: WP_027865950.1, WP_027867579.1, WP_027868177.1, WP_027866474.1